Tyrosine, Tryptophan, and Phenylalanine Metabolism in Pseudomonas guineae LMG 24016
Subsystem of EMBL GEMs Pseudomonas guineae LMG 24016, a genome-scale metabolic model of Pseudomonas guineae LMG 24016. It holds 19 reactions and 26 genes.
The model file names no subsystems; reactions are grouped by the subsystem or pathway that their identifiers have in BiGG, VMH, KEGG or MetaCyc, so a group may be only a fragment of its pathway.

- D-Erythrose 4-phosphate + H2O + Phosphoenolpyruvate => 2-Dehydro-3-deoxy-D-arabino-heptonate 7-phosphate + Phosphate in the cytosol. 3-deoxy-D-arabino-heptulosonate 7-phosphate synthetase (EC 2.5.1.54), encoded by WP_090237964.1 or WP_090242630.1.
- 2-Dehydro-3-deoxy-D-arabino-heptonate 7-phosphate => 3-Dehydroquinate + Phosphate in the cytosol. 3-dehydroquinate synthase (EC 4.2.3.4), encoded by WP_090240335.1.
- 3-Dehydroquinate => 3-Dehydroshikimate + H2O in the cytosol. 3-dehydroquinate dehydratase, irreversible (EC 4.2.1.10), encoded by WP_090240152.1.
- 3-Dehydroshikimate + H+ + NADPH <=> NADP+ + Shikimate in the cytosol. Shikimate dehydrogenase (EC 1.1.1.282), encoded by WP_090240894.1.
- ATP + Shikimate => ADP + H+ + Shikimate 5-phosphate in the cytosol. Shikimate kinase (EC 2.7.1.71), encoded by WP_090240337.1.
- Phosphoenolpyruvate + Shikimate 5-phosphate <=> 5-O-(1-Carboxyvinyl)-3-phosphoshikimate + Phosphate in the cytosol. 3-phosphoshikimate 1-carboxyvinyltransferase (EC 2.5.1.19), encoded by WP_090238462.1.
- 5-O-(1-Carboxyvinyl)-3-phosphoshikimate => Chorismate + Phosphate in the cytosol. Chorismate synthase (EC 4.2.3.5), encoded by WP_090242565.1.
- Chorismate + L-Glutamine => Anthranilate + L-Glutamate + H+ + Pyruvate in the cytosol. Anthranilate synthase (EC 4.1.3.27), encoded by WP_090241953.1 or (WP_090243958.1 and WP_090243962.1).
- Anthranilate + 5-Phospho-alpha-D-ribose 1-diphosphate => Diphosphate + N-(5-Phospho-D-ribosyl)anthranilate in the cytosol. Anthranilate phosphoribosyltransferase (EC 2.4.2.18), encoded by WP_090241953.1 or WP_090243956.1.
- N-(5-Phospho-D-ribosyl)anthranilate => 1-(2-Carboxyphenylamino)-1-deoxy-D-ribulose 5-phosphate in the cytosol. Phosphoribosylanthranilate isomerase (irreversible) (EC 5.3.1.24), encoded by WP_090242995.1.
- 1-(2-Carboxyphenylamino)-1-deoxy-D-ribulose 5-phosphate + H+ => C'-(3-Indolyl)-glycerol 3-phosphate + CO2 + H2O in the cytosol. Indole-3-glycerol-phosphate synthase (EC 4.1.1.48), encoded by WP_090243955.1.
- C'-(3-Indolyl)-glycerol 3-phosphate + L-Serine => Glyceraldehyde 3-phosphate + H2O + L-Tryptophan in the cytosol. Tryptophan synthase (indoleglycerol phosphate) (EC 4.2.1.20), encoded by WP_090241303.1 and WP_090241304.1.
- C'-(3-Indolyl)-glycerol 3-phosphate => Glyceraldehyde 3-phosphate + Indole in the cytosol. Tryptophan synthase (indoleglycerol phosphate) (EC 4.2.1.20), encoded by WP_090241304.1.
- Indole + L-Serine => H2O + L-Tryptophan in the cytosol. Tryptophan synthase (indole) (EC 4.2.1.20), encoded by WP_090241303.1.
- 2-Oxoglutarate + L-Phenylalanine <=> L-Glutamate + Phenylpyruvate in the cytosol. Phenylalanine transaminase (EC 2.6.1.9), encoded by WP_090238009.1 or WP_090238465.1 or WP_090239333.1 or WP_090240289.1 or WP_090240770.1 or WP_090242125.1 or WP_090242153.1 or WP_090242611.1 or WP_090244773.1.
- 2-Oxoglutarate + L-Tyrosine <=> 3-(4-Hydroxyphenyl)pyruvate + L-Glutamate in the cytosol. Tyrosine transaminase (EC 2.6.1.1, 2.6.1.5, 2.6.1.57), encoded by WP_090238465.1 or WP_090239333.1 or WP_090240770.1 or WP_090242125.1 or WP_090242611.1 or WP_090244773.1.
- Chorismate => Prephenate in the cytosol. Chorismate mutase (EC 5.4.99.5), encoded by WP_090241480.1.
- NAD+ + Prephenate => 3-(4-Hydroxyphenyl)pyruvate + CO2 + NADH in the cytosol. Prephenate dehydrogenase (EC 1.3.1.12), encoded by WP_090238462.1.
- H+ + Prephenate => CO2 + H2O + Phenylpyruvate in the cytosol. Prephenate dehydratase (EC 4.2.1.91), encoded by WP_090241480.1.